Organism: Arabidopsis lyrata
Source: PlantRegMap
Method: promoter motif matches that lie in conserved elements or pass the FunTFBS conservation filter

Targets with a functional binding site (FunTFBS) (21):
489853, 492153, 927296, 496217, 323529, 485304, 317012, 943614, 494588, 484445, 945578, 945414, 480439, 939927, 314809, 490441, 945284, 899102, 318010, 324617, 483119

Targets with a motif in a conserved element (157):
316373 318480 319530 321975 332664 333231 336977 346015 348313 348440 356397 470916 470932 471206 471375 472098 472192 472386 472829 472973 473113 473852 474895 474896 474951
475077 475533 475597 475878 475984 475988 476698 476879 476915 477153 477791 478076 478278 479030 479224 479225 479338 479592 479665 479886 479940 481311 481708 483239 483717
483719 484365 484499 485217 485818 485823 486114 486574 486708 487389 487502 487995 488223 488225 488355 488746 488750 488838 489706 490280 490321 490341 490773 490969 491066
491071 491201 491506 491586 491637 491638 491684 491952 492357 492947 492966 493053 493268 493456 493457 493886 495043 495054 495389 495460 495501 495680 495948 496326 496408
496533 496535 496598 496645 496747 497185 497240 888523 891034 895377 896876 896948 901512 910654 912263 914474 914735 915184 916062 917551 918162 918978 919313 920825 921459
923621 925711 926183 927006 928405 928508 928524 929441 929719 930053 930196 930468 932206 932229 932479 932743 933747 935733 936442 940490 940794 942140 942357 942358 943560
946614 946663 949280 949934 951394 951910 952182

Regulon: 476620 targets
